Organism: Nonlabens xylanidelens. Proteins placed by automatic annotation (unreviewed entries).

Sub-pathway: (S)-tetrahydrodipicolinate from L-aspartate
Step 1 of 4: aspartate kinase (EC 2.7.2.4). Genes: LY01_01442 (A0A2S6INP9), LY01_00171 (A0A2S6IQ20)
  L-aspartate + ATP = 4-phospho-L-aspartate + ADP [RHEA:23776]
Step 2 of 4: aspartate-semialdehyde dehydrogenase (EC 1.2.1.11). Genes: asd (LY01_00427, A0A2S6IQS5)
  L-aspartate 4-semialdehyde + phosphate + NADP(+) = 4-phospho-L-aspartate + NADPH + H(+) [RHEA:24284]
Step 3 of 4: 4-hydroxy-tetrahydrodipicolinate synthase (EC 4.3.3.7). Genes: dapA (LY01_01721, A0A2S6IL87)
  L-aspartate 4-semialdehyde + pyruvate = (2S,4S)-4-hydroxy-2,3,4,5-tetrahydrodipicolinate + H2O + H(+) [RHEA:34171]
Step 4 of 4: 4-hydroxy-tetrahydrodipicolinate reductase (EC 1.17.1.8). Genes: dapB (LY01_01235, A0A2S6IN26)
  (S)-2,3,4,5-tetrahydrodipicolinate + NAD(+) + H2O = (2S,4S)-4-hydroxy-2,3,4,5-tetrahydrodipicolinate + NADH + H(+) [RHEA:35323]
  (S)-2,3,4,5-tetrahydrodipicolinate + NADP(+) + H2O = (2S,4S)-4-hydroxy-2,3,4,5-tetrahydrodipicolinate + NADPH + H(+) [RHEA:35331]

Sub-pathway: DL-2,6-diaminopimelate from LL-2,6-diaminopimelate
Step 1 of 1: diaminopimelate epimerase (EC 5.1.1.7). Genes: dapF (LY01_02961, A0A2S6IEH8)
  (2S,6S)-2,6-diaminopimelate = meso-2,6-diaminopimelate [RHEA:15393]

Sub-pathway: L-lysine from DL-2,6-diaminopimelate
Step 1 of 1: diaminopimelate decarboxylase (EC 4.1.1.20). Genes: lysA (LY01_01229, A0A2S6IN47)
  meso-2,6-diaminopimelate + H(+) = L-lysine + CO2 [RHEA:15101]

Pathway: L-lysine biosynthesis via DAP pathway (amino-acid biosynthesis) in Nonlabens xylanidelens.
